Phenylalanine metabolism in unclassified Lachnospiraceae (metagenomic species pangenome msp_0561)
Subsystem of Gut microbiome atlas model msp_0561, a genome-scale metabolic model of unclassified Lachnospiraceae (metagenomic species pangenome msp_0561). It holds 6 reactions.
The model file names no subsystems; reactions are grouped by the subsystem or pathway that their identifiers have in BiGG, VMH, KEGG or MetaCyc, so a group may be only a fragment of its pathway.

1. acetaldehyde:NAD+ oxidoreductase (CoA-acetylating) (rxn00171), EC 1.2.1.10
   NAD + CoA + Acetaldehyde -> NADH + Acetyl-CoA + H+  (cytosol)

2. L-Phenylalanine:2-oxoglutarate aminotransferase (rxn00493), EC 2.6.1.1, 2.6.1.1, 2.6.1.9, 2.6.1.5, 2.6.1.57, 2.6.1.58, 2.6.1.9
   2-Oxoglutarate + L-Phenylalanine <-> L-Glutamate + Phenylpyruvate  (cytosol)

3. Succinyl-CoA:acetyl-CoA C-acyltransferase (rxn00598), EC 2.3.1.16, 2.3.1.174
   CoA + 3-Oxoadipyl-CoA -> Acetyl-CoA + Succinyl-CoA  (cytosol)

4. S-Adenosyl-L-methionine:caffeoyl-CoA 3-O-methyltransferase (rxn01426), EC 2.1.1.104
   S-Adenosyl-L-methionine + Caffeoyl-CoA -> S-Adenosyl-homocysteine + H+ + Feruloyl-CoA  (cytosol)

5. Phenylpropanoate:NAD+ delta2-oxidoreductase (rxn01610), EC 1.3.1.31
   NADH + H+ + (E)-Cinnamate -> NAD + Phenylpropanoate  (cytosol)

6. (S)-3-hydroxyacyl-CoA:NAD+ oxidoreductase (rxn04750), EC 1.1.1.35
   NADH + H+ + 3-Oxoadipyl-CoA -> NAD + (3S)-3-Hydroxyadipyl-CoA  (cytosol)